A KEGG organism pathway
Organism: Micromonospora endophytica (Prokaryotes > Bacteria > Actinomycetota > Micromonospora)
Genes are placed on KEGG's reference pathway by orthology. The organism may not use every step.
Only part of this genome's gene assignments is listed here.

[Genes]
amiA (Jiend_28540): N-acetylmuramoyl-L-alanine amidase [K01448; EC 3.5.1.28]
Jiend_29730: peptidyl-prolyl cis-trans isomerase [K03767; EC 5.2.1.8]

This pathway is Cationic antimicrobial peptide (CAMP) resistance - Micromonospora endophytica.
KEGG pathway meno01503
Class: Human Diseases > Drug resistance: antimicrobial
